MapMan bin: Protein biosynthesis > organelle machinery > plastidial ribosome > large ribosomal subunit proteome > component psRPL17
Species: Zostera marina
Database: MapMan bin assignment (PLAZA 5.0)
Identifier: 17.7.2.1.15
Parent bin: Protein biosynthesis > organelle machinery > plastidial ribosome > large ribosomal subunit proteome

Genes assigned to this bin (1):
- Zosma01g36220
